Ether lipid metabolism - Thunnus thynnus (Atlantic bluefin tuna)
KEGG pathway tty00565
Organism: Thunnus thynnus (Atlantic bluefin tuna) (Eukaryotes > Animals > Fishes > other Teleostei)
The steps and any description are KEGG's general ones. This genome's genes are matched to them by orthology.
Class: Metabolism > Lipid metabolism

## Sulfoglycolipids biosynthesis, ceramide/1-alkyl-2-acylglycerol => sulfatide/seminolipid (module M00067, complete in this genome)
1) N-Acylsphingosine => Galactosylceramide. UDP-alpha-D-galactose + N-Acylsphingosine <=> UDP + Galactosylceramide (R01500, EC 2.4.1.47). Catalysed by ceramide galactosyltransferase: ugt8 (137179758).
2) Galactosylceramide => Sulfatide. 3'-Phosphoadenylyl sulfate + Galactosylceramide <=> Adenosine 3',5'-bisphosphate + Sulfatide (R04017, EC 2.8.2.11). Catalysed by galactosylceramide sulfotransferase: gal3st1b (137171280), gal3st1a (137196562).
3) New starting compound: 1-Alkyl-2-acylglycerol => Galactosyl-1-alkyl-2-acylglycerol. 1-Alkyl-2-acylglycerol + UDP-alpha-D-galactose <=> Galactosyl-1-alkyl-2-acylglycerol + UDP (R10804, EC 2.4.1.47). Catalysed by ceramide galactosyltransferase: ugt8.
4) Galactosyl-1-alkyl-2-acylglycerol => Seminolipid. 3'-Phosphoadenylyl sulfate + Galactosyl-1-alkyl-2-acylglycerol <=> Adenosine 3',5'-bisphosphate + Seminolipid (R10805, EC 2.8.2.11). Catalysed by galactosylceramide sulfotransferase: gal3st1b, gal3st1a.

## Further reactions
- 1-(1-Alkenyl)-sn-glycero-3-phosphocholine => sn-Glycero-3-phosphocholine. 1-(1-Alkenyl)-sn-glycero-3-phosphocholine + H2O <=> Aldehyde + sn-Glycero-3-phosphocholine (R02745, EC 3.3.2.2). Catalysed by alkenylglycerophosphocholine hydrolase: tmem86a (137182804), tmem86b (137200920).
- sn-Glycero-3-phosphoethanolamine => 1-(1-Alkenyl)-sn-glycero-3-phosphoethanolamine. 1-(1-Alkenyl)-sn-glycero-3-phosphoethanolamine + H2O <=> Aldehyde + sn-Glycero-3-phosphoethanolamine (R03415, EC 3.3.2.2). Catalysed by alkenylglycerophosphocholine hydrolase: tmem86a, tmem86b.
- 1-(1-Alkenyl)-sn-glycero-3-phosphoethanolamine => O-1-Alk-1-enyl-2-acyl-sn-glycero-3-phosphoethanolamine. Acyl-CoA + 1-(1-Alkenyl)-sn-glycero-3-phosphoethanolamine <=> CoA + O-1-Alk-1-enyl-2-acyl-sn-glycero-3-phosphoethanolamine (R04413, EC 2.3.1.121). Catalysed by lysophospholipid acyltransferase: lpcat4 (137174525).
- O-1-Alk-1-enyl-2-acyl-sn-glycero-3-phosphoethanolamine => 1-(1-Alkenyl)-sn-glycero-3-phosphoethanolamine. O-1-Alk-1-enyl-2-acyl-sn-glycero-3-phosphoethanolamine + H2O <=> 1-(1-Alkenyl)-sn-glycero-3-phosphoethanolamine + Carboxylate (R07379, EC 3.1.1.4). Catalysed by secretory phospholipase A2: pla2g10 (137167976), pla2g12a (137179850); phospholipase B1, membrane-associated: 137169154, si:dkey-177p2.18 (137199395), plb1 (137199968); cytosolic phospholipase A2: pla2g4ab (137187521), 137201132; calcium-independent phospholipase A2: pla2g6 (137180110).
- 1-(1-Alkenyl)-sn-glycero-3-phosphoethanolamine => 1-(1-Alkenyl)-sn-glycerol. 1-(1-Alkenyl)-sn-glycero-3-phosphoethanolamine + H2O <=> 1-(1-Alkenyl)-sn-glycerol + Ethanolamine phosphate (R07380, EC 3.1.4.-). Catalysed by ectonucleotide pyrophosphatase/phosphodiesterase family member 6: enpp6 (137188874).
- 1-(1-Alkenyl)-sn-glycero-3-phosphoethanolamine => 1-(1-Alkenyl)-sn-glycero-3-phosphate. 1-(1-Alkenyl)-sn-glycero-3-phosphoethanolamine + H2O <=> 1-(1-Alkenyl)-sn-glycero-3-phosphate + Ethanolamine (R07388, EC 3.1.4.39). Catalysed by ectonucleotide pyrophosphatase/phosphodiesterase family member 2: enpp2 (137191963), enpp2l (137198208); lysophospholipase D: gdpd1 (137185947), gdpd3a (137201218).
- O-1-Alk-1-enyl-2-acyl-sn-glycero-3-phosphoethanolamine <=> 1-Alkenyl-2-acylglycerol. O-1-Alk-1-enyl-2-acyl-sn-glycero-3-phosphoethanolamine + CMP <=> 1-Alkenyl-2-acylglycerol + CDP-ethanolamine (R07384, EC 2.7.8.1). Catalysed by ethanolaminephosphotransferase: selenoi (137169111); choline/ethanolamine phosphotransferase: cept1b (137181086).
- O-1-Alk-1-enyl-2-acyl-sn-glycero-3-phosphoethanolamine => 2-Acyl-1-(1-alkenyl)-sn-glycero-3-phosphate. O-1-Alk-1-enyl-2-acyl-sn-glycero-3-phosphoethanolamine + H2O <=> 2-Acyl-1-(1-alkenyl)-sn-glycero-3-phosphate + Ethanolamine (R07385, EC 3.1.4.4). Catalysed by phospholipase D1/2: pld1b (137173011), pld2 (137195453), pld1a (137199454); phospholipase D3/4: pld3 (137186454), 137200319.
- 1-Alkyl-2-acetyl-sn-glycerol => 2-Acetyl-1-alkyl-sn-glycero-3-phosphocholine. CDP-choline + 1-Alkyl-2-acetyl-sn-glycerol <=> CMP + 2-Acetyl-1-alkyl-sn-glycero-3-phosphocholine (R04321, EC 2.7.8.2). Catalysed by choline/ethanolamine phosphotransferase: cept1b.
- 2-Acetyl-1-alkyl-sn-glycero-3-phosphocholine => 1-Organyl-2-lyso-sn-glycero-3-phosphocholine. 2-Acetyl-1-alkyl-sn-glycero-3-phosphocholine + H2O <=> 1-Organyl-2-lyso-sn-glycero-3-phosphocholine + Acetate (R04452, EC 3.1.1.47). Catalysed by platelet-activating factor acetylhydrolase: pla2g7 (137169740); platelet-activating factor acetylhydrolase IB subunit beta/gamma: pafah1b3 (137191168), pafah1b2 (137195410).
- 1-Organyl-2-lyso-sn-glycero-3-phosphocholine => 2-Acetyl-1-alkyl-sn-glycero-3-phosphocholine. Acetyl-CoA + 1-Organyl-2-lyso-sn-glycero-3-phosphocholine <=> CoA + 2-Acetyl-1-alkyl-sn-glycero-3-phosphocholine (R03437, EC 2.3.1.67). Catalysed by lysophosphatidylcholine acyltransferase / lyso-PAF acetyltransferase: lpcat2 (137186076), 137191749, lpcat1 (137197937); lysophospholipid acyltransferase: lpcat4.
- 1-Organyl-2-lyso-sn-glycero-3-phosphocholine => 1-Radyl-2-acyl-sn-glycero-3-phosphocholine. Acyl-CoA + 1-Organyl-2-lyso-sn-glycero-3-phosphocholine <=> CoA + 1-Radyl-2-acyl-sn-glycero-3-phosphocholine (R03438, EC 2.3.1.23). Catalysed by lysophosphatidylcholine acyltransferase / lyso-PAF acetyltransferase: lpcat2, 137191749, lpcat1.
- 1-Radyl-2-acyl-sn-glycero-3-phosphocholine => 1-Organyl-2-lyso-sn-glycero-3-phosphocholine. 1-Radyl-2-acyl-sn-glycero-3-phosphocholine + H2O <=> 1-Organyl-2-lyso-sn-glycero-3-phosphocholine + Carboxylate (R07387, EC 3.1.1.4). Catalysed by secretory phospholipase A2: pla2g10, pla2g12a; phospholipase B1, membrane-associated: 137169154, si:dkey-177p2.18, plb1; cytosolic phospholipase A2: pla2g4ab, 137201132; calcium-independent phospholipase A2: pla2g6.
- 2-Acyl-1-alkyl-sn-glycero-3-phosphate => 1-Alkyl-2-acylglycerol. 2-Acyl-1-alkyl-sn-glycero-3-phosphate + H2O <=> 1-Alkyl-2-acylglycerol + Orthophosphate (R04162, EC 3.1.3.4). Catalysed by phospholipid phosphatase: plpp1a (137170841), 137176603, plpp2b (137187859), plpp3 (137188094), 137193818, 137199173, plpp2a (137199200), ppap2d (137201237).
- 1-Alkyl-2-acylglycerol => 1-Alkyl-2-acylglycerophosphoethanolamine. CDP-ethanolamine + 1-Alkyl-2-acylglycerol <=> CMP + 1-Alkyl-2-acylglycerophosphoethanolamine (R06364, EC 2.7.8.1). Catalysed by ethanolaminephosphotransferase: selenoi; choline/ethanolamine phosphotransferase: cept1b.
- 1-Alkyl-2-acylglycerophosphoethanolamine => O-1-Alk-1-enyl-2-acyl-sn-glycero-3-phosphoethanolamine. 1-Alkyl-2-acylglycerophosphoethanolamine + 2 Ferrocytochrome b5 + Oxygen + 2 H+ <=> O-1-Alk-1-enyl-2-acyl-sn-glycero-3-phosphoethanolamine + 2 Ferricytochrome b5 + 2 H2O (R04571, EC 1.14.19.77). Catalysed by plasmanylethanolamine desaturase: peds1a (137182515), peds1b (137184907).
- 1-Alkyl-2-acylglycerol => 1-Radyl-2-acyl-sn-glycero-3-phosphocholine. 1-Alkyl-2-acylglycerol + CDP-choline <=> 1-Radyl-2-acyl-sn-glycero-3-phosphocholine + CMP (R07389, EC 2.7.8.2). Catalysed by choline/ethanolamine phosphotransferase: cept1b.
- Acylglycerone phosphate => O-Alkylglycerone phosphate. Acylglycerone phosphate + Long-chain alcohol <=> O-Alkylglycerone phosphate + Long-chain acid anion (R04311, EC 2.5.1.26). Catalysed by alkyldihydroxyacetonephosphate synthase: agps (137192713).

## Modules complete in this genome
- Sulfoglycolipids biosynthesis, ceramide/1-alkyl-2-acylglycerol => sulfatide/seminolipid (M00067)
